Organism: Mytilus galloprovincialis. Proteins placed by automatic annotation (unreviewed entries).

Sub-pathway: acetoacetyl-CoA from succinyl-CoA
Step 1 of 1: 3-oxoacid CoA-transferase (EC 2.8.3.5). Genes: MGAL_10B079611 (A0A8B6FUS2)
  a 3-oxo acid + succinyl-CoA = a 3-oxoacyl-CoA + succinate [RHEA:24564]

Pathway: succinyl-CoA degradation (ketone metabolism) in Mytilus galloprovincialis.
